Organism: Paucilactobacillus nenjiangensis. Proteins placed by automatic annotation (unreviewed entries).

Sub-pathway: UDP-N-acetyl-alpha-D-glucosamine from N-acetyl-alpha-D-glucosamine 1-phosphate
Step 1 of 1: UDP-N-acetylglucosamine diphosphorylase (EC 2.7.7.23); glucosamine-1-phosphate N-acetyltransferase (EC 2.3.1.157). Genes: glmU (F0161_09815, A0A5P1X3Y4)
  N-acetyl-alpha-D-glucosamine 1-phosphate + UTP + H(+) = UDP-N-acetyl-alpha-D-glucosamine + diphosphate [RHEA:13509]
  alpha-D-glucosamine 1-phosphate + acetyl-CoA = N-acetyl-alpha-D-glucosamine 1-phosphate + CoA + H(+) [RHEA:13725]

Pathway: UDP-N-acetyl-alpha-D-glucosamine biosynthesis (nucleotide-sugar biosynthesis) in Paucilactobacillus nenjiangensis.
